Betaine biosynthesis via choline pathway in Aspergillus fumigatiaffinis

Class: Amine and polyamine biosynthesis. Proteins placed by automatic annotation (unreviewed entries).

Sub-pathway: betaine aldehyde from choline (monooxygenase route)
Step 1 of 1: choline monooxygenase (EC 1.14.15.7). Genes: CNMCM6805_006904 (A0A8H4H6V4), CNMCM6805_003596 (A0A8H4HJE0)
  choline + 2 reduced [2Fe-2S]-[ferredoxin] + O2 + 2 H(+) = betaine aldehyde hydrate + 2 oxidized [2Fe-2S]-[ferredoxin] + H2O [RHEA:17769]
